Pathway: Nucleotide excision repair - Escherichia coli BL21(DE3)
KEGG pathway ebl03420
Organism: Escherichia coli BL21(DE3) (Prokaryotes > Bacteria > Enterobacteria > Escherichia)
Projected from a reference pathway through KEGG orthologs, so not all of it need apply to this organism.
Class: Genetic Information Processing > Replication and repair

## Genes
- ligA (ECD_02311): DNA ligase, NAD(+)-dependent [K01972; EC 6.5.1.2]
- ligB (ECD_03504): DNA ligase, NAD(+)-dependent [K01972; EC 6.5.1.2]
- polA (ECD_03749): 5' to 3' DNA polymerase and 3' to 5'/5' to 3' exonuclease [K02335; EC 2.7.7.7]
- uvrD (ECD_03689): DNA-dependent ATPase I and helicase II [K03657; EC 5.6.2.4]
- uvrA (ECD_03930): excinuclease ABC subunit A [K03701]
- uvrB (ECD_00746): excinuclease ABC subunit B [K03702]
- uvrC (ECD_01878): excinuclease ABC subunit C [K03703]
- mfd (ECD_01110): transcription-repair coupling factor [K03723; EC 5.6.2.4]
